# DNA replication - Roseivirga spongicola
KEGG pathway rsr03030
Organism: Roseivirga spongicola (Prokaryotes > Bacteria > Bacteroidota > Roseivirga)
Derived from the reference map by orthology, which does not show that the pathway is active here.
Class: Genetic Information Processing > Replication and repair

## Genes
  T7867_12815: exonuclease domain-containing protein [K02342; EC 2.7.7.7]
  T7867_16330: exonuclease domain-containing protein [K02342; EC 2.7.7.7]
  T7867_17840: 3'-5' exonuclease [K02342; EC 2.7.7.7]
  dnaE (T7867_02820): DNA polymerase III subunit alpha [K02337; EC 2.7.7.7]
  dnaE (T7867_17980): DNA polymerase III subunit alpha [K02337; EC 2.7.7.7]
  dnaX (T7867_09055): DNA polymerase III subunit gamma/tau [K02343; EC 2.7.7.7]
  T7867_05005: DNA polymerase III subunit delta [K02341; EC 2.7.7.7]
  holA (T7867_15715): DNA polymerase III subunit delta [K02340; EC 2.7.7.7]
  dnaN (T7867_09865): DNA polymerase III subunit beta [K02338; EC 2.7.7.7]
  dnaB (T7867_17830): replicative DNA helicase [K02314; EC 5.6.2.3]
  dnaG (T7867_12270): DNA primase [K02316; EC 2.7.7.101]
  T7867_02360: single-stranded DNA-binding protein [K03111]
  T7867_03860: single-stranded DNA-binding protein [K03111]
  T7867_04740: single-stranded DNA-binding protein [K03111]
  ssb (T7867_11090): single-stranded DNA-binding protein [K03111]
  ssb (T7867_18725): single-stranded DNA-binding protein [K03111]
  rnhA (T7867_19000): ribonuclease HI [K03469; EC 3.1.26.4]
  T7867_01490: ribonuclease HII [K03470; EC 3.1.26.4]
  polA (T7867_04805): DNA polymerase I [K02335; EC 2.7.7.7]
  ligA (T7867_12820): NAD-dependent DNA ligase LigA [K01972; EC 6.5.1.2]
